AGORA2 Enterococcus dispar ATCC 51266: Folate metabolism
Organism: Enterococcus dispar ATCC 51266
18 reactions and 14 genes.

1. Meso-diaminopimelate D-dehydrogenase, EC 1.4.1.16
   meso-2,6-Diaminoheptanedioate + Water + Nicotinamide adenine dinucleotide phosphate <-> proton + L-2-Amino-6-oxopimelate + Nicotinamide adenine dinucleotide phosphate - reduced + Ammonium  (cytosol)
   Genes: 1139219.4.2260.peg

2. dihydrofolate synthase, EC 6.3.2.12
   ATP + Dihydropteroate + L-glutamate -> ADP + 7,8-Dihydrofolate + proton + hydrogenphosphate  (cytosol)
   Genes: 1139219.4.2307_11_19.peg

3. dihydrofolate reductase, EC 1.5.1.3
   7,8-Dihydrofolate + Nicotinamide adenine dinucleotide phosphate <-> Folate + Nicotinamide adenine dinucleotide phosphate - reduced  (cytosol)
   Genes: g.29867.CDS.311 or g.29867.CDS.2472

4. Dihydrofolate Reductase, EC 1.5.1.3
   7,8-Dihydrofolate + proton + Nicotinamide adenine dinucleotide phosphate - reduced <-> Nicotinamide adenine dinucleotide phosphate + 5,6,7,8-Tetrahydrofolate  (cytosol)
   Genes: 1139219.4.19_12.peg or 1139219.4.2178_12.peg

5. Folylpolyglutamate Synthetase, EC 6.3.2.17
   ATP + 4 L-glutamate + 5,6,7,8-Tetrahydrofolate -> pentaglutamyl folate (THF) + ADP + 3 Water + proton + hydrogenphosphate  (cytosol)
   Genes: 1139219.3.peg.1503

6. TetrahydrofolateL-glutamate gamma-ligase (ADP-forming), EC 6.3.2.17
   ATP + L-glutamate + 5,6,7,8-Tetrahydrofolate -> ADP + proton + hydrogenphosphate + Tetrahydrofolyl-[Glu](2)  (cytosol)
   Genes: 1139219.4.2307_11_19.peg

7. Formate-Tetrahydrofolate Ligase, EC 6.3.2.17
   ATP + Formate + 5,6,7,8-Tetrahydrofolate -> 10-Formyltetrahydrofolate + ADP + hydrogenphosphate  (cytosol)
   Genes: g.29867.CDS.2396

8. Folylpolyglutamate Synthetase (10Fthf), EC 6.3.2.17
   10-Formyltetrahydrofolate + ATP + 4 L-glutamate -> 10-formyltetrahydrofolate-[Glu](5) + ADP + 3 Water + proton + hydrogenphosphate  (cytosol)
   Genes: g.29867.CDS.2409 and g.29867.CDS.2409

9. Methenyltetrahydrofolate Cyclohydrolase, EC 3.5.4.9
   Water + 5,10-Methenyltetrahydrofolate <-> 10-Formyltetrahydrofolate + proton  (cytosol)
   Genes: g.29867.CDS.2396 or (g.29867.CDS.2537 and g.29867.CDS.2537)

10. Glutamate formiminotransferase (EC 2.1.2.5) @ Glutamate formyltransferase
   5-Formiminotetrahydrofolate + L-glutamate <-> N-Formimidoyl-L-glutamate + proton + 5,6,7,8-Tetrahydrofolate  (cytosol)
   Genes: g.29867.CDS.1122

11. Glycine Cleavage System, EC 2.1.2.10
   Glycine + Nicotinamide adenine dinucleotide + 5,6,7,8-Tetrahydrofolate -> Carbon dioxide + 5,10-Methylenetetrahydrofolate + Nicotinamide adenine dinucleotide - reduced + Ammonium  (cytosol)
   Genes: g.29867.CDS.723

12. Methylenetetrahydrofolate Dehydrogenase (NADP), EC 1.5.1.5
   5,10-Methylenetetrahydrofolate + Nicotinamide adenine dinucleotide phosphate <-> 5,10-Methenyltetrahydrofolate + Nicotinamide adenine dinucleotide phosphate - reduced  (cytosol)
   Genes: g.29867.CDS.2537 and g.29867.CDS.2537

13. aminomethyltransferase
   5-formyltetrahydrofolate(2-) + proton <-> Water + 5,10-Methenyltetrahydrofolate  (cytosol)
   Genes: g.29867.CDS.723

14. 5-Formethyltetrahydrofolate Cyclo-Ligase, EC 6.3.3.2
   5-formyltetrahydrofolate(2-) + ATP -> ADP + 5,10-Methenyltetrahydrofolate + hydrogenphosphate  (cytosol)
   Genes: g.29867.CDS.715

15. GTP 7, 8-8, 9-Dihydrolase, EC 3.5.4.16
   GTP + Water -> Formamidopyrimidine nucleoside triphosphate  (cytosol)
   Genes: g.29867.CDS.1937

16. Formamidopyrimidine Nucleoside Triphosphate 7, 8-8, 9-Dihydrolase, EC 3.5.4.16
   Formamidopyrimidine nucleoside triphosphate + Water -> 2,5-Diaminopyrimidine nucleoside triphosphate + Formate + proton  (cytosol)
   Genes: g.29867.CDS.1937

17. GTP 7, 8-8, 9-Dihydrolase, EC 3.5.4.16
   2,5-Diaminopyrimidine nucleoside triphosphate -> 2,5-Diamino-6-(5-triphosphoryl-3,4-trihydroxy-2-oxopentyl)- amino-4-oxopyrimidine  (cytosol)
   Genes: g.29867.CDS.1937

18. 2-Amino-4-Hydroxy-6- (Erythro-1, 2, 3-Trihydroxypropyl) Dihydropteridine Triphosphate 7, 8-8, 9-Dihydrolase, EC 3.5.4.16
   7,8-dihydroneopterin 3-triphosphate(4-) + Water -> 2,5-Diamino-6-(5-triphosphoryl-3,4-trihydroxy-2-oxopentyl)- amino-4-oxopyrimidine  (cytosol)
   Genes: g.29867.CDS.1937

Genes: 1139219.4.2260.peg, g.29867.CDS.311, g.29867.CDS.2472, 1139219.4.19_12.peg, 1139219.4.2178_12.peg, 1139219.4.2307_11_19.peg, g.29867.CDS.723, 1139219.3.peg.1503, g.29867.CDS.2409, g.29867.CDS.715, g.29867.CDS.2396, g.29867.CDS.1122, g.29867.CDS.2537, g.29867.CDS.1937